EMBL GEMs Anaeromassilibacillus senegalensis mt9: Fatty Acid Degradation
Organism: Anaeromassilibacillus senegalensis mt9
3 reactions and 1 gene.
The model file names no subsystems; reactions are grouped by the subsystem or pathway that their identifiers have in BiGG, VMH, KEGG or MetaCyc, so a group may be only a fragment of its pathway.

1. Acyl-CoA dehydrogenase (butanoyl-CoA) (ACOAD1), EC 1.3.99.2
   Crotonoyl-CoA + H+ + NADH -> Butanoyl-CoA + NAD+  (cytosol)
   Genes: WP_050698233.1

2. Acyl-CoA dehydrogenase (hexanoyl-CoA) (ACOAD2), EC 1.3.1.44
   H+ + Trans-Hex-2-enoyl-CoA + NADH -> Hexanoyl-CoA (n-C6:0CoA) + NAD+  (cytosol)
   Genes: WP_050698233.1

3. Fatty acid  CoA ligase  tetradecanoate (FACOAL140)
   ATP + CoA + Tetradecanoate (n-C14:0) -> AMP + Diphosphate + Tetradecanoyl-CoA (n-C14:0CoA)  (cytosol)